Pentose phosphate pathway in Prochlorococcus marinus subsp marinus str CCMP1375 CCMP1375 SS120
Subsystem of EMBL GEMs Prochlorococcus marinus subsp marinus str CCMP1375 CCMP1375 SS120, a genome-scale metabolic model of Prochlorococcus marinus subsp marinus str CCMP1375 CCMP1375 SS120. It holds 11 reactions and 9 genes.
The model file names no subsystems; reactions are grouped by the subsystem or pathway that their identifiers have in BiGG, VMH, KEGG or MetaCyc, so a group may be only a fragment of its pathway.

- Sedoheptulose 1,7-bisphosphate <=> Dihydroxyacetone phosphate + D-Erythrose 4-phosphate in the cytosol. Sedoheptulose 1,7-bisphosphate D-glyceraldehyde-3-phosphate-lyase (EC 4.1.2.13), encoded by NP_875247.1.
- Glyceraldehyde 3-phosphate + Sedoheptulose 7-phosphate <=> D-Erythrose 4-phosphate + D-Fructose 6-phosphate in the cytosol. Transaldolase (EC 2.2.1.2), encoded by NP_874912.1.
- D-Erythrose 4-phosphate + D-Xylulose 5-phosphate <=> D-Fructose 6-phosphate + Glyceraldehyde 3-phosphate in the cytosol. Transketolase (EC 2.2.1.1), encoded by NP_876161.1.
- Alpha-D-Ribose 5-phosphate + D-Xylulose 5-phosphate <=> Glyceraldehyde 3-phosphate + Sedoheptulose 7-phosphate in the cytosol. Transketolase (EC 2.2.1.1), encoded by NP_876161.1.
- NADP+ + Beta D glucose 6 phosphate => 6-phospho-D-glucono-1,5-lactone + H+ + NADPH in the cytosol. Beta-D-Glucose-6-phosphate NADP+ 1-oxoreductase (EC 1.1.1.49), encoded by NP_875516.1.
- D-Glucose 6-phosphate + NADP+ <=> 6-phospho-D-glucono-1,5-lactone + H+ + NADPH in the cytosol. Glucose 6-phosphate dehydrogenase (EC 1.1.1.49), encoded by NP_875516.1.
- 6-phospho-D-glucono-1,5-lactone + H2O => 6-Phospho-D-gluconate + H+ in the cytosol. 6-phosphogluconolactonase (EC 3.1.1.31), encoded by NP_875236.1.
- 6-Phospho-D-gluconate + NADP+ => CO2 + NADPH + D-Ribulose 5-phosphate in the cytosol. Phosphogluconate dehydrogenase (EC 1.1.1.44), encoded by NP_875235.1.
- D-Ribulose 5-phosphate <=> D-Xylulose 5-phosphate in the cytosol. Ribulose 5-phosphate 3-epimerase (EC 5.1.3.1), encoded by NP_875231.1.
- Alpha-D-Ribose 5-phosphate <=> D-Ribulose 5-phosphate in the cytosol. Ribose-5-phosphate isomerase (EC 5.3.1.6), encoded by NP_876035.1.
- H2O + Sedoheptulose 1,7-bisphosphate => Phosphate + Sedoheptulose 7-phosphate in the cytosol. Sedoheptulose-bisphosphatase (EC 3.1.3.37), encoded by NP_875232.1.

Genes: NP_875247.1, NP_875516.1, NP_875235.1, NP_875236.1, NP_875231.1, NP_876035.1, NP_875232.1, NP_874912.1, NP_876161.1